AGORA2 Flavonifractor plautii ERR1022312: Folate metabolism
Organism: Flavonifractor plautii ERR1022312
10 reactions and 11 genes.

reaction | equation | compartment | EC | gene rule | PMID
alkaline phosphatase (Dihydroneopterin) | 7,8-dihydroneopterin 3-triphosphate(4-) + 3 H2O -> Dihydroneopterin + 2 H+ + 3 phosphate | cytosol | 3.1.3.1 | ERR1022312.contigs.RAST.CDS.2653 or ERR1022312.contigs.RAST.CDS.3883 | -
Meso-diaminopimelate D-dehydrogenase | meso-2,6-Diaminoheptanedioate + H2O + NADP+ <-> H+ + L-2-Amino-6-oxopimelate + NADPH + Ammonium | cytosol | 1.4.1.16 | ERR1022312.contigs.RAST.CDS.2820 | -
dihydrofolate reductase | 7,8-Dihydrofolate + NADP+ <-> Folate + NADPH | cytosol | 1.5.1.3 | ERR1022312.contigs.RAST.CDS.3027 or ERR1022312.contigs.RAST.CDS.303 | -
Dihydrofolate Reductase | 7,8-Dihydrofolate + H+ + NADPH <-> NADP+ + 5,6,7,8-Tetrahydrofolate | cytosol | 1.5.1.3 | ERR1022312.contigs.RAST.CDS.303 or ERR1022312.contigs.RAST.CDS.3027 | -
Formate-Tetrahydrofolate Ligase | ATP + Formate + 5,6,7,8-Tetrahydrofolate -> 10-Formyltetrahydrofolate + ADP + phosphate | cytosol | 6.3.2.17 | ERR1022312.contigs.RAST.CDS.3070 or ERR1022312.contigs.RAST.CDS.3069 | -
Methenyltetrahydrofolate Cyclohydrolase | H2O + 5,10-Methenyltetrahydrofolate <-> 10-Formyltetrahydrofolate + H+ | cytosol | 3.5.4.9 | (ERR1022312.contigs.RAST.CDS.3069 or ERR1022312.contigs.RAST.CDS.3070) or (ERR1022312.contigs.RAST.CDS.3067 and ERR1022312.contigs.RAST.CDS.3067) | -
Formiminotetrahydrofolate Cyclodeaminase (Ec 4.3.1.4) | 5-Formiminotetrahydrofolate + 2 H+ <-> 5,10-Methenyltetrahydrofolate + Ammonium | cytosol | 3.2.1.18 | ERR1022312.contigs.RAST.CDS.3068 | -
Methylenetetrahydrofolate Dehydrogenase (NADP) | 5,10-Methylenetetrahydrofolate + NADP+ <-> 5,10-Methenyltetrahydrofolate + NADPH | cytosol | 1.5.1.5 | ERR1022312.contigs.RAST.CDS.3067 and ERR1022312.contigs.RAST.CDS.3067 | -
5-Formethyltetrahydrofolate Cyclo-Ligase | 5-formyltetrahydrofolate(2-) + ATP -> ADP + 5,10-Methenyltetrahydrofolate + phosphate | cytosol | 6.3.3.2 | ERR1022312.contigs.RAST.CDS.2363 | -
methylenetetrahydrofolate reductase NADPH2 | 5-Methyltetrahydrofolate + NADP+ <-> 2 H+ + 5,10-Methylenetetrahydrofolate + NADPH | cytosol | 1.5.1.20 | ERR1022312.contigs.RAST.CDS.1076 | -

Genes: ERR1022312.contigs.RAST.CDS.2653, ERR1022312.contigs.RAST.CDS.3883, ERR1022312.contigs.RAST.CDS.2820, ERR1022312.contigs.RAST.CDS.3027, ERR1022312.contigs.RAST.CDS.303, ERR1022312.contigs.RAST.CDS.3068, ERR1022312.contigs.RAST.CDS.2363, ERR1022312.contigs.RAST.CDS.3070, ERR1022312.contigs.RAST.CDS.3069, ERR1022312.contigs.RAST.CDS.1076, ERR1022312.contigs.RAST.CDS.3067